Pathway: Biotin metabolism - Thiosulfativibrio zosterae
KEGG pathway tzo00780
Organism: Thiosulfativibrio zosterae (Prokaryotes > Bacteria > other Gammaproteobacteria > Thiosulfativibrio)
The steps and any description are KEGG's general ones. This genome's genes are matched to them by orthology.
Class: Metabolism > Metabolism of cofactors and vitamins

## Pimeloyl-ACP biosynthesis, BioC-BioH pathway, malonyl-ACP => pimeloyl-ACP (module M00572, complete in this genome)
Step 1: Malonyl-[acyl-carrier protein] => Malonyl-[acp] methyl ester. S-Adenosyl-L-methionine + Malonyl-[acyl-carrier protein] <=> S-Adenosyl-L-homocysteine + Malonyl-[acp] methyl ester (R09543, EC 2.1.1.197). Catalysed by malonyl-CoA O-methyltransferase: bioC (THMIRHAT_01980).
Step 2: Malonyl-[acp] methyl ester => 3-Ketoglutaryl-[acp] methyl ester. Malonyl-[acp] methyl ester + Malonyl-[acyl-carrier protein] <=> 3-Ketoglutaryl-[acp] methyl ester + CO2 + Acyl-carrier protein (R10115, EC 2.3.1.179, 2.3.1.41). Catalysed by 3-oxoacyl-[acyl-carrier-protein] synthase I: fabB (THMIRHAT_02530); 3-oxoacyl-[acyl-carrier-protein] synthase II: fabF (THMIRHAT_15550).
Step 3: 3-Ketoglutaryl-[acp] methyl ester => 3-Hydroxyglutaryl-[acp] methyl ester. 3-Ketoglutaryl-[acp] methyl ester + NADPH + H+ <=> 3-Hydroxyglutaryl-[acp] methyl ester + NADP+ (R10116, EC 1.1.1.100). Catalysed by 3-oxoacyl-[acyl-carrier protein] reductase: THMIRHAT_08360, fabG (THMIRHAT_15570).
Step 4: 3-Hydroxyglutaryl-[acp] methyl ester => Enoylglutaryl-[acp] methyl ester. 3-Hydroxyglutaryl-[acp] methyl ester <=> Enoylglutaryl-[acp] methyl ester + H2O (R10117, EC 4.2.1.59). Catalysed by 3-hydroxyacyl-[acyl-carrier-protein] dehydratase: fabZ (THMIRHAT_13920).
Step 5: Enoylglutaryl-[acp] methyl ester => Glutaryl-[acp] methyl ester. Enoylglutaryl-[acp] methyl ester + NADPH + H+ <=> Glutaryl-[acp] methyl ester + NADP+ (R10118, EC 1.3.1.10). Catalysed by enoyl-[acyl-carrier protein] reductase I: fabI (THMIRHAT_12990).
Step 6: Glutaryl-[acp] methyl ester => 3-Ketopimeloyl-[acp] methyl ester. Glutaryl-[acp] methyl ester + Malonyl-[acyl-carrier protein] <=> 3-Ketopimeloyl-[acp] methyl ester + CO2 + Acyl-carrier protein (R10119, EC 2.3.1.179, 2.3.1.41). Catalysed by 3-oxoacyl-[acyl-carrier-protein] synthase I: fabB; 3-oxoacyl-[acyl-carrier-protein] synthase II: fabF.
Step 7: 3-Ketopimeloyl-[acp] methyl ester => 3-Hydroxypimeloyl-[acp] methyl ester. 3-Ketopimeloyl-[acp] methyl ester + NADPH + H+ <=> 3-Hydroxypimeloyl-[acp] methyl ester + NADP+ (R10120, EC 1.1.1.100). Catalysed by 3-oxoacyl-[acyl-carrier protein] reductase: THMIRHAT_08360, fabG.
Step 8: 3-Hydroxypimeloyl-[acp] methyl ester => Enoylpimeloyl-[acp] methyl ester. 3-Hydroxypimeloyl-[acp] methyl ester <=> Enoylpimeloyl-[acp] methyl ester + H2O (R10121, EC 4.2.1.59). Catalysed by 3-hydroxyacyl-[acyl-carrier-protein] dehydratase: fabZ.
Step 9: Enoylpimeloyl-[acp] methyl ester => Pimeloyl-[acyl-carrier protein] methyl ester. Enoylpimeloyl-[acp] methyl ester + NADPH + H+ <=> Pimeloyl-[acyl-carrier protein] methyl ester + NADP+ (R10122, EC 1.3.1.10). Catalysed by enoyl-[acyl-carrier protein] reductase I: fabI.
Step 10: Pimeloyl-[acyl-carrier protein] methyl ester => Pimeloyl-[acyl-carrier protein]. Pimeloyl-[acyl-carrier protein] methyl ester + H2O <=> Pimeloyl-[acyl-carrier protein] + Methanol (R09725, EC 3.1.1.85). Catalysed by pimeloyl-[acyl-carrier protein] methyl ester esterase: bioH (THMIRHAT_01990).

## Biotin biosynthesis, pimeloyl-ACP/CoA => biotin (module M00123, complete in this genome)
Step 1: Pimeloyl-[acyl-carrier protein] => 8-Amino-7-oxononanoate. Pimeloyl-[acyl-carrier protein] + L-Alanine <=> 8-Amino-7-oxononanoate + Acyl-carrier protein + CO2 (R10124, EC 2.3.1.47). Catalysed by 8-amino-7-oxononanoate synthase: bioF (THMIRHAT_02000).
Step 2: New starting compound: Pimeloyl-CoA => 8-Amino-7-oxononanoate. Pimeloyl-CoA + L-Alanine <=> 8-Amino-7-oxononanoate + CoA + CO2 (R03210, EC 2.3.1.47). Catalysed by 8-amino-7-oxononanoate synthase: bioF.
Step 3: 8-Amino-7-oxononanoate => 7,8-Diaminononanoate. S-Adenosyl-L-methionine + 8-Amino-7-oxononanoate <=> S-Adenosyl-4-methylthio-2-oxobutanoate + 7,8-Diaminononanoate (R03231, EC 2.6.1.62). Catalysed by adenosylmethionine---8-amino-7-oxononanoate aminotransferase: THMIRHAT_04370.
Step 4: 7,8-Diaminononanoate => Dethiobiotin. ATP + 7,8-Diaminononanoate + CO2 <=> ADP + Orthophosphate + Dethiobiotin (R03182, EC 6.3.3.3). Catalysed by dethiobiotin synthetase: bioD (THMIRHAT_04240).
Step 5: Dethiobiotin => Biotin. Dethiobiotin + Sulfur donor + 2 S-Adenosyl-L-methionine + 2 e- + 2 H+ <=> Biotin + 2 L-Methionine + 2 5'-Deoxyadenosine (R01078, EC 2.8.1.6). Catalysed by biotin synthase: bioB (THMIRHAT_02010).

## Further reactions
- 8-Amino-7-(carboxyamino)nonanoate => Dethiobiotin. 8-Amino-7-(carboxyamino)nonanoate + ATP <=> Dethiobiotin + ADP + Orthophosphate (R12934, EC 6.3.3.3). Catalysed by dethiobiotin synthetase: bioD.
- Biotin => Biotinyl-5'-AMP. ATP + Biotin <=> Diphosphate + Biotinyl-5'-AMP (R01074, EC 6.3.4.15). Catalysed by BirA family transcriptional regulator, biotin operon repressor / biotin---[acetyl-CoA-carboxylase] ligase: THMIRHAT_02500.
- Biotinyl-5'-AMP => Holo-[carboxylase]. Biotinyl-5'-AMP + Apo-[carboxylase] <=> AMP + Holo-[carboxylase] (R05145, EC 6.3.4.15). Catalysed by BirA family transcriptional regulator, biotin operon repressor / biotin---[acetyl-CoA-carboxylase] ligase: THMIRHAT_02500.

## Modules complete in this genome
- Biotin biosynthesis, pimeloyl-ACP/CoA => biotin (M00123)
- Pimeloyl-ACP biosynthesis, BioC-BioH pathway, malonyl-ACP => pimeloyl-ACP (M00572)
